A KEGG organism pathway
Organism: Cervus canadensis (wapiti) (Eukaryotes > Animals > Mammals > Artiodactyla)
Genes are placed on KEGG's reference pathway by orthology. The organism may not use every step.

## Interactions and regulation (reference wiring, genes placed by orthology)
- Key: -> activation, -| inhibition, => induced expression, =| repressed expression, --- binding, -+- dissociation, ..> indirect effect, -/- lost interaction, ... state change.
- CGA/122420964 [LHB] -> LHCGR
- LHCGR -> 122448612 [GNAS]/122448614 [GNAS]/122454307 [GNAS]
- 122448612 [GNAS]/122448614 [GNAS]/122454307 [GNAS] -> ADCY1 group (ADCY1, ADCY2, ADCY3, ADCY4, ADCY5, ADCY6, ADCY7, ADCY8, ADCY9); PLA2G4A group (PLA2G4A, PLA2G4B, PLA2G4E, PLA2G4D, PLA2G4F)
- ADCY1 group -> 3',5'-Cyclic AMP
- 3',5'-Cyclic AMP -> PRKACA/PRKACB; PLA2G4A group; 122443831 [ACOT1_2_4] group (122443831 [ACOT1_2_4], 122443835 [ACOT1_2_4], 122443832 [ACOT1_2_4], 122443833 [ACOT1_2_4], 122443834 [ACOT1_2_4])
- PRKACA/PRKACB => STAR; 122445953 [CYP17A]/122446740 [CYP17A]; 122435367 [HSD3B] (indirect effect)
- INS -> INSR
- IGF1 -> IGF1R
- CGA/122449872 [FSHB]/122449873 [FSHB] -> FSHR
- FSHR -> 122448612 [GNAS]/122448614 [GNAS]/122454307 [GNAS]
- PRKACA/PRKACB => 122443608 [CYP19A]; HSD17B2 group (HSD17B2, 122448511 [AKR1C3], 122448512 [AKR1C3], 122447956 [AKR1C3], 122447959 [AKR1C3], 122447958 [AKR1C3], 122448455 [AKR1C3], 122448456 [AKR1C3], 122448454 [AKR1C3], 122448269 [AKR1C3]); HSD17B1/HSD17B7/122432561 [HSD17B7] (indirect effect)

## Genes
- CGA (122422505): glycoprotein hormones alpha chain isoform X1 [K08522]
- 122420964: lutropin subunit beta isoform X1 [K08521]
- LHCGR (122441659): lutropin-choriogonadotropic hormone receptor isoform X1 [K04248]
- 122448612: guanine nucleotide-binding protein G(s) subunit alpha isoforms short isoform X1 [K04632]
- 122448614: neuroendocrine secretory protein 55 [K04632]
- 122454307: uncharacterized protein LOC122454307 [K04632]
- ADCY1 (122438514): adenylate cyclase type 1 [K08041; EC 4.6.1.1]
- ADCY2 (122454210): adenylate cyclase type 2 isoform X1 [K08042; EC 4.6.1.1]
- ADCY3 (122441999): adenylate cyclase type 3 [K08043; EC 4.6.1.1]
- ADCY4 (122443147): adenylate cyclase type 4 [K08044; EC 4.6.1.1]
- ADCY5 (122444643): adenylate cyclase type 5 [K08045; EC 4.6.1.1]
- ADCY6 (122427399): adenylate cyclase type 6 isoform X1 [K08046; EC 4.6.1.1]
- ADCY7 (122421548): adenylate cyclase type 7 [K08047; EC 4.6.1.1]
- ADCY8 (122451315): adenylate cyclase type 8 isoform X1 [K08048; EC 4.6.1.1]
- ADCY9 (122432769): adenylate cyclase type 9 isoform X1 [K08049; EC 4.6.1.1]
- PRKACA (122440547): cAMP-dependent protein kinase catalytic subunit alpha [K04345; EC 2.7.11.11]
- PRKACB (122436774): cAMP-dependent protein kinase catalytic subunit beta isoform X1 [K04345; EC 2.7.11.11]
- PLA2G4A (122452049): cytosolic phospholipase A2 isoform X1 [K16342; EC 3.1.1.4]
- PLA2G4B (122443430): cytosolic phospholipase A2 beta isoform X1 [K16342; EC 3.1.1.4]
- PLA2G4E (122443435): cytosolic phospholipase A2 epsilon isoform X1 [K16342; EC 3.1.1.4]
- PLA2G4D (122444120): cytosolic phospholipase A2 delta isoform X1 [K16342; EC 3.1.1.4]
- PLA2G4F (122444121): cytosolic phospholipase A2 zeta isoform X1 [K16342; EC 3.1.1.4]
- 122443831: acyl-coenzyme A thioesterase 1-like isoform X1 [K01068; EC 3.1.2.2]
- 122443835: acyl-coenzyme A thioesterase 1-like [K01068; EC 3.1.2.2]
- 122443832: peroxisomal succinyl-coenzyme A thioesterase-like [K01068; EC 3.1.2.2]
- 122443833: acyl-coenzyme A thioesterase 1-like [K01068; EC 3.1.2.2]
- 122443834: peroxisomal succinyl-coenzyme A thioesterase-like [K01068; EC 3.1.2.2]
- ALOX5 (122446293): polyunsaturated fatty acid 5-lipoxygenase [K00461; EC 1.13.11.34]
- 122436913: cytochrome P450 2J2-like isoform X1 [K07418; EC 1.14.14.1, 1.14.14.73, 1.14.14.74, 1.14.14.75]
- 122436914: cytochrome P450 2J2-like [K07418; EC 1.14.14.1, 1.14.14.73, 1.14.14.74, 1.14.14.75]
- 122436915: cytochrome P450 2J2-like [K07418; EC 1.14.14.1, 1.14.14.73, 1.14.14.74, 1.14.14.75]
- 122436916: cytochrome P450 2J2-like [K07418; EC 1.14.14.1, 1.14.14.73, 1.14.14.74, 1.14.14.75]
- PTGS2 (122452326): prostaglandin G/H synthase 2 [K11987; EC 1.14.99.1]
- INS (122430981): insulin [K04526]
- INSR (122440366): insulin receptor isoform X1 [K04527; EC 2.7.10.1]
- IGF1 (122423293): insulin-like growth factor I isoform X1 [K05459]
- IGF1R (122454848): insulin-like growth factor 1 receptor isoform X1 [K05087; EC 2.7.10.1]
- LDLR (122440398): low-density lipoprotein receptor isoform X1 [K12473]
- SCARB1 (122424577): scavenger receptor class B member 1 isoform X1 [K13885]
- STAR (122432483): steroidogenic acute regulatory protein, mitochondrial [K16931]
- 122455135: cholesterol side-chain cleavage enzyme [K00498; EC 1.14.15.6]
- 122445953: steroid 17-alpha-hydroxylase/17 [K00512; EC 1.14.14.19, 1.14.14.32]
- 122446740: steroid 17-alpha-hydroxylase/17 [K00512; EC 1.14.14.19, 1.14.14.32]
- HSD17B1 (122441588): 17-beta-hydroxysteroid dehydrogenase type 1 isoform X1 [K00044; EC 1.1.1.62]
- HSD17B2 (122421656): 17-beta-hydroxysteroid dehydrogenase type 2 isoform X1 [K13368; EC 1.1.1.62, 1.1.1.239]
- 122448511: dihydrodiol dehydrogenase 3-like [K04119; EC 1.1.1.51, 1.1.1.188, 1.1.1.213, 1.1.1.357]
- 122448512: prostaglandin F synthase 1-like isoform X1 [K04119; EC 1.1.1.51, 1.1.1.188, 1.1.1.213, 1.1.1.357]
- 122447956: dihydrodiol dehydrogenase 3-like isoform X1 [K04119; EC 1.1.1.51, 1.1.1.188, 1.1.1.213, 1.1.1.357]
- 122447959: dihydrodiol dehydrogenase 3 isoform X1 [K04119; EC 1.1.1.51, 1.1.1.188, 1.1.1.213, 1.1.1.357]
- 122447958: dihydrodiol dehydrogenase 3-like [K04119; EC 1.1.1.51, 1.1.1.188, 1.1.1.213, 1.1.1.357]
- 122448455: dihydrodiol dehydrogenase 3-like [K04119; EC 1.1.1.51, 1.1.1.188, 1.1.1.213, 1.1.1.357]
- 122448456: dihydrodiol dehydrogenase 3-like [K04119; EC 1.1.1.51, 1.1.1.188, 1.1.1.213, 1.1.1.357]
- 122448454: prostaglandin F synthase 1-like isoform X1 [K04119; EC 1.1.1.51, 1.1.1.188, 1.1.1.213, 1.1.1.357]
- 122448269: dihydrodiol dehydrogenase 3-like [K04119; EC 1.1.1.51, 1.1.1.188, 1.1.1.213, 1.1.1.357]
- 122432561: 3-keto-steroid reductase/17-beta-hydroxysteroid dehydrogenase 7-like isoform X1 [K13373; EC 1.1.1.62, 1.1.1.270]
- HSD17B7 (122429981): 3-keto-steroid reductase/17-beta-hydroxysteroid dehydrogenase 7 isoform X1 [K13373; EC 1.1.1.62, 1.1.1.270]
- 122435367: 3 beta-hydroxysteroid dehydrogenase/Delta 5-->4-isomerase isoform X1 [K00070; EC 1.1.1.145, 5.3.3.1]
- 122449872: follitropin subunit beta-like [K05250]
- 122449873: follitropin subunit beta [K05250]
- FSHR (122441661): follicle-stimulating hormone receptor isoform X1 [K04247]
- 122443608: aromatase [K07434; EC 1.14.14.14]
- 122441577: cytochrome P450 1B1 [K07410; EC 1.14.14.1]
- 122419730: cytochrome P450 1A1 [K07408; EC 1.14.14.1]
- BMP15 (122435399): bone morphogenetic protein 15 [K05498]
- BMP6 (122429664): bone morphogenetic protein 6 isoform X1 [K16620]

## Compounds on the reference map, across all species
Cholesterol; Arachidonate; Androstenedione; Progesterone; Estrone; Testosterone; 3',5'-Cyclic AMP; Prostaglandin F2alpha; Estradiol-17beta; 17alpha-Hydroxyprogesterone; Dehydroepiandrosterone; Pregnenolone; Arachidonyl-CoA; Cholesterol ester; Androstenediol; 17alpha-Hydroxypregnenolone; 2-Hydroxyestradiol; 5(S)-HPETE; 15(S)-HPETE; 4-Hydroxy-17beta-estradiol; 5,6-EET; 8,9-EET; 11,12-EET; 12(S)-HETE

This pathway is Ovarian steroidogenesis - Cervus canadensis (wapiti).
KEGG pathway ccad04913
Class: Organismal Systems > Endocrine system

The ovarian steroids, 17-beta estradiol (E2) and progesterone (P4), are critical for normal uterine function, establishment and maintenance of pregnancy, and mammary gland development. Furthermore, the local effects that are essential for normal ovarian physiology are dependent on the endocrine, paracrine, and autocrine actions of E2, P4, and androgens. In most mammals (including humans and mice), ovarian steroidogenesis occurs according to the two-cell/two-gonadotropin theory. This theory describes how granulosa and theca cells work together to make the ovarian steroids. Theca cells respond to LH signaling by increasing the expression of enzymes necessary for the conversion of cholesterol to androgens, such as androstenedione (A) and testosterone (T). Granulosa cells respond to FSH signaling by increasing the expression of enzymes necessary for the conversion of theca-derived androgens into estrogens (E2 and estrone).

## Related pathways
- Steroid hormone biosynthesis; TGF-beta signaling pathway; Insulin signaling pathway; GnRH signaling pathway
